Cysteine Metabolism in Nocardiopsis ganjiahuensis DSM 45031
Subsystem of EMBL GEMs Nocardiopsis ganjiahuensis DSM 45031, a genome-scale metabolic model of Nocardiopsis ganjiahuensis DSM 45031. It holds 10 reactions and 15 genes.
The model file names no subsystems; reactions are grouped by the subsystem or pathway that their identifiers have in BiGG, VMH, KEGG or MetaCyc, so a group may be only a fragment of its pathway.

1. Alanyl aminopeptidase (cys-gly), EC 3.4.13.18
   Cys-Gly + H2O => L-Cysteine + Glycine  (cytosol)
   Genes: WP_017584736.1 or WP_083936497.1

2. Cysteine synthase  Thiosulfate, EC 2.5.1.47, 2.5.1.49, 4.2.99.8
   O-Acetyl-L-serine + Reduced thioredoxin + Thiosulfate <=> Acetate + L-Cysteine + H+ + Sulfite + Oxidized thioredoxin  (cytosol)

3. Cysteine Desulfhydrase, EC 4.4.1.8
   L-Cysteine + H2O => Hydrogen sulfide + Ammonium + Pyruvate  (cytosol)
   Genes: WP_017589529.1

4. Cysteine synthase, EC 2.5.1.65
   O-Acetyl-L-serine + Hydrogen sulfide => Acetate + L-Cysteine + H+  (cytosol)
   Genes: WP_017589080.1 or WP_017590569.1 or WP_026119084.1

5. Sulfite reductase  NADPH2, EC 1.8.1.2
   5 H+ + 3 Nicotinamide adenine dinucleotide phosphate - reduced + Sulfite => 3 H2O + Hydrogen sulfide + 3 Nicotinamide adenine dinucleotide phosphate  (cytosol)

6. Sulfate adenyltransferase, EC 2.7.7.4
   ATP + GTP + H2O + Sulfate => Adenosine 5'-phosphosulfate + GDP + Phosphate + Diphosphate  (cytosol)
   Genes: WP_017588424.1 or (WP_017585356.1 and WP_017585357.1)

7. Adenylyl-sulfate kinase, EC 2.7.1.25
   Adenosine 5'-phosphosulfate + ATP => ADP + H+ + 3'-Phosphoadenylyl sulfate  (cytosol)
   Genes: WP_017585275.1 or WP_017590682.1 or (WP_017585356.1 and WP_017585357.1)

8. Phosphoadenylyl-sulfate reductase (thioredoxin), EC 1.8.4.8
   3'-Phosphoadenylyl sulfate + Reduced thioredoxin => 2 H+ + Adenosine 3',5'-bisphosphate + Sulfite + Oxidized thioredoxin  (cytosol)
   Genes: WP_017588630.1 or WP_026119466.1

9. 3',5'-bisphosphate nucleotidase, EC 3.1.3.7
   H2O + Adenosine 3',5'-bisphosphate => AMP + Phosphate  (cytosol)
   Genes: WP_017589063.1

10. Serine O-acetyltransferase, EC 2.3.1.30
   Acetyl-CoA + L-Serine <=> O-Acetyl-L-serine + Coenzyme A  (cytosol)
   Genes: WP_017589711.1

Genes: WP_017585275.1, WP_017590682.1, WP_017585356.1, WP_017585357.1, WP_017584736.1, WP_083936497.1, WP_017589063.1, WP_017589529.1, WP_017589080.1, WP_017590569.1, WP_026119084.1, WP_017588630.1, WP_026119466.1, WP_017588424.1, WP_017589711.1